Organism: Roseicella aquatilis. Proteins placed by automatic annotation (unreviewed entries).

Member: apolipoprotein N-acyltransferase (EC 2.3.1.269). Genes: lnt (EXY23_08460, A0A4V2WLQ3)
  N-terminal S-1,2-diacyl-sn-glyceryl-L-cysteinyl-[lipoprotein] + a glycerophospholipid = N-acyl-S-1,2-diacyl-sn-glyceryl-L-cysteinyl-[lipoprotein] + a 2-acyl-sn-glycero-3-phospholipid + H(+) [RHEA:48228]

Pathway: lipoprotein biosynthesis (N-acyl transfer) (protein modification) in Roseicella aquatilis.
